Organism: Eragrostis curvula
Source: MapMan bin assignment (PLAZA 5.0)

Genes assigned to this bin (6):
EJB05_07219 EJB05_39500 EJB05_10415 EJB05_08227 EJB05_08214 EJB05_32166

MapMan bin: Protein modification > phosphorylation > protein kinase (ULK)
Identifier: 18.4.17
Parent bin: Protein modification > phosphorylation
